N(7)-methylguanine-tRNA biosynthesis in Glossina brevipalpis

Class: tRNA modification. Proteins placed by automatic annotation (unreviewed entries).

Member: tRNA (guanine(46)-N(7))-methyltransferase (EC 2.1.1.33). Genes: GBRI036813 (A0A1A9WXZ3)
  guanosine(46) in tRNA + S-adenosyl-L-methionine = N(7)-methylguanosine(46) in tRNA + S-adenosyl-L-homocysteine [RHEA:42708]
Other members. Genes: GBRI044751 (A0A1A9X5B0)
